Organism: Nocardia veterana. Proteins placed by automatic annotation (unreviewed entries).

Member: pyridoxal 5'-phosphate synthase (glutamine hydrolyzing) (EC 4.3.3.6). Genes: pdxS (HGA07_29340, A0A7X6M3J8)
  aldehydo-D-ribose 5-phosphate + D-glyceraldehyde 3-phosphate + L-glutamine = pyridoxal 5'-phosphate + L-glutamate + phosphate + 3 H2O + H(+) [RHEA:31507]
Member: pyridoxal 5'-phosphate synthase (glutamine hydrolyzing) (EC 4.3.3.6); glutaminase (EC 3.5.1.2). Genes: pdxT (HGA07_28490, A0A7X6M3H9)
  aldehydo-D-ribose 5-phosphate + D-glyceraldehyde 3-phosphate + L-glutamine = pyridoxal 5'-phosphate + L-glutamate + phosphate + 3 H2O + H(+) [RHEA:31507]
  L-glutamine + H2O = L-glutamate + NH4(+) [RHEA:15889]

Pathway: pyridoxal 5'-phosphate biosynthesis (cofactor biosynthesis) in Nocardia veterana.
